Fatty acid biosynthesis in Fonsecaea pedrosoi CBS 271.37

Class: Lipid metabolism. Proteins placed by automatic annotation (unreviewed entries).

Member: very-long-chain (3R)-3-hydroxyacyl-CoA dehydratase (EC 4.2.1.134). Genes: Z517_01662 (A0A0D2FHU3)
  a very-long-chain (3R)-3-hydroxyacyl-CoA = a very-long-chain (2E)-enoyl-CoA + H2O [RHEA:45812]
Member: very-long-chain 3-oxoacyl-CoA reductase (EC 1.1.1.330). Genes: Z517_03938 (A0A0D2GQS5)
  a very-long-chain (3R)-3-hydroxyacyl-CoA + NADP(+) = a very-long-chain 3-oxoacyl-CoA + NADPH + H(+) [RHEA:48680]
